A KEGG organism pathway
Organism: Thermincola carboxydiphila (Prokaryotes > Bacteria > Clostridia > Thermincola)
Projected from a reference pathway through KEGG orthologs, so not all of it need apply to this organism.

Reactions
  2-Phosphoglycolate => Glycolate. 2-Phosphoglycolate + H2O <=> Glycolate + Orthophosphate (R01334, EC 3.1.3.18). Catalysed by phosphoglycolate phosphatase: TherJR_0060.
  Glycine => L-Serine. 5,10-Methylenetetrahydrofolate + Glycine + H2O <=> Tetrahydrofolate + L-Serine (R00945, EC 2.1.2.1). Catalysed by glycine hydroxymethyltransferase: TherJR_2898.
  Acetyl-CoA + Oxaloacetate <=> Citrate. Citrate + CoA <=> Acetyl-CoA + H2O + Oxaloacetate (R00351, EC 2.3.3.1). Catalysed by citrate synthase: TherJR_2610.
  Citrate <=> cis-Aconitate. Citrate <=> cis-Aconitate + H2O (R01325, EC 4.2.1.3). Catalysed by aconitate hydratase: TherJR_2355.
  cis-Aconitate <=> Isocitrate. Isocitrate <=> cis-Aconitate + H2O (R01900, EC 4.2.1.3). Catalysed by aconitate hydratase: TherJR_2355.
  Formate <=> CO2. Formate + NAD+ <=> H+ + CO2 + NADH (R00519, EC 1.17.1.9). Catalysed by formate dehydrogenase major subunit: TherJR_0769, TherJR_0744, TherJR_0770, TherJR_1820, TherJR_2235; formate dehydrogenase iron-sulfur subunit: TherJR_1819, TherJR_0771, TherJR_0767, TherJR_1634; formate dehydrogenase subunit gamma: TherJR_1818.
  L-Glutamate => L-Glutamine. ATP + L-Glutamate + Ammonia <=> ADP + Orthophosphate + L-Glutamine (R00253, EC 6.3.1.2). Catalysed by glutamine synthetase: TherJR_0709, TherJR_0710.
  Acetate => Acetyl-CoA. ATP + Acetate + CoA <=> AMP + Diphosphate + Acetyl-CoA (R00235, EC 6.2.1.1). Catalysed by acetyl-CoA synthetase: TherJR_0368, TherJR_0370, TherJR_0371, TherJR_1681, TherJR_2691, TherJR_1917.
  4-Hydroxy-2-oxoglutarate <=> Pyruvate + Glyoxylate (R00470, EC 4.1.3.42). Catalysed by 2-dehydro-3-deoxyphosphogluconate aldolase / (4S)-4-hydroxy-2-oxoglutarate aldolase: TherJR_2255.

The pathway described above: Glyoxylate and dicarboxylate metabolism - Thermincola carboxydiphila
KEGG pathway tjr00630
Class: Metabolism > Carbohydrate metabolism
